EMBL GEMs Paraburkholderia caryophylli Ballard 720: Pyrimidine catabolism
Organism: Paraburkholderia caryophylli Ballard 720
3 reactions and 1 gene.
The model file names no subsystems; reactions are grouped by the subsystem or pathway that their identifiers have in BiGG, VMH, KEGG or MetaCyc, so a group may be only a fragment of its pathway.

- 5,6-dihydrouracil + H2O -> H+ + N-Carbamoyl-beta-alanine in the cytosol. Dihydropyrimidinase (5,6-dihydrouracil) (EC 3.5.2.2), no gene assigned.
- 2 H+ + H2O + N-Carbamoyl-beta-alanine -> Beta-Alanine + CO2 + Ammonium in the cytosol. B-ureidopropionase (EC 3.5.1.6), encoded by U0034_RS25665.
- 5,6-dihydrouracil + NADP+ <-> H+ + NADPH + Uracil in the cytosol. Dihydrouracil dehydrogenase (NADP) (EC 1.3.1.2), no gene assigned.